L-proline biosynthesis in Ligilactobacillus saerimneri 30a

Class: Amino-acid biosynthesis. Proteins placed by automatic annotation (unreviewed entries).

Sub-pathway: L-proline from L-glutamate 5-semialdehyde
Step 1 of 1: pyrroline-5-carboxylate reductase (EC 1.5.1.2). Genes: proC (D271_03870, M5J4J1)
  L-proline + NADP(+) = (S)-1-pyrroline-5-carboxylate + NADPH + 2 H(+) [RHEA:14109]
  L-proline + NAD(+) = (S)-1-pyrroline-5-carboxylate + NADH + 2 H(+) [RHEA:14105]
